Heme A biosynthesis in Octadecabacter temperatus

Class: Porphyrin-containing compound metabolism. Proteins placed by automatic annotation (unreviewed entries).

Sub-pathway: heme A from heme O
Step 1 of 1: heme a synthase (EC 1.17.99.9). Genes: ctaA (OSB_15480, A0A0K0Y555)
  Fe(II)-heme o + 2 A + H2O = Fe(II)-heme a + 2 AH2 [RHEA:63388]
